# ABC transporters - Polaromonas sp. JS666
KEGG pathway pol02010
Organism: Polaromonas sp. JS666 (Prokaryotes > Bacteria > Betaproteobacteria > Polaromonas)
Genes are placed on KEGG's reference pathway by orthology. The organism may not use every step.
Class: Environmental Information Processing > Membrane transport

The ATP-binding cassette (ABC) transporters form one of the largest known protein families, and are widespread in bacteria, archaea, and eukaryotes. They couple ATP hydrolysis to active transport of a wide variety of substrates such as ions, sugars, lipids, sterols, peptides, proteins, and drugs. The structure of a prokaryotic ABC transporter usually consists of three components; typically two integral membrane proteins each having six transmembrane segments, two peripheral proteins that bind and hydrolyze ATP, and a periplasmic (or lipoprotein) substrate-binding protein. Many of the genes for the three components form operons as in fact observed in many bacterial and archaeal genomes. On the other hand, in a typical eukaryotic ABC transporter, the membrane spanning protein and the ATP-binding protein are fused, forming a multi-domain protein with the membrane-spanning domain (MSD) and the nucleotide-binding domain (NBD).

## Interactions and regulation (reference wiring, genes placed by orthology)
  Sulfate/Thiosulfate is linked to the complex of Bpro_2379 [cysA] + Bpro_2378 [cysW] + Bpro_2377 [cysU] + Bpro_2376 [cysP] (relation type not given).
  Orthophosphate is linked to the complex of Bpro_2255 [pstB] + Bpro_2254 [pstA] + Bpro_2253 [pstC] + Bpro_2252 [pstS]/Bpro_1647 [pstS]/Bpro_4166 [pstS] (relation type not given).
  Molybdate/Tungstate is linked to the complex of Bpro_2499 [wtpC] + Bpro_2498 [wtpB] + Bpro_2497 [wtpA] (relation type not given).
  Tungstate is linked to the complex of Bpro_1759 [tupC] + Bpro_1758 [tupB] + Bpro_1760 [tupA] (relation type not given).
  Nitrate/Nitrite/Cyanate is linked to the complex of Bpro_3269 [nrtC]/Bpro_0290 [nrtC] + Bpro_0291 [nrtB]/Bpro_3268 [nrtB] + Bpro_0292 [nrtA]/Bpro_3267 [nrtA] (relation type not given).
  Orthophosphoric monoester is linked to the complex of Bpro_2237 [phnC] + Bpro_2238 [phnE]/Bpro_2239 [phnE] + Bpro_2236 [phnD] (relation type not given).
  Capsular polysaccharide is linked to the complex of Bpro_4941 [kpsM] + Bpro_4940 [kpsT] + Bpro_4939 [kpsE] (relation type not given).
  Lipopolysaccharide is linked to the complex of Bpro_4003 [wzt] + Bpro_4002 [wzm] (relation type not given).
  Alkanesulfonate is linked to the complex of Bpro_2273 [ssuB] + Bpro_2274 [ssuC] + Bpro_2272 [ssuA] (relation type not given).
  L-Glutamate/L-Aspartate is linked to the complex of Bpro_3901 [gltL] + Bpro_3903 [gltJ] + Bpro_3902 [gltK] + Bpro_3904 [gltI]/Bpro_2000 [gltI] (relation type not given).
  Lipo-oligosaccharide is linked to the complex of Bpro_0633 [nodI] + Bpro_0632 [nodJ] (relation type not given).
  Spermidine/Putrescine is linked to the complex of Bpro_3887 [potA] + Bpro_3888 [potB] + Bpro_3889 [potC] + Bpro_3886 [potD] (relation type not given).
  Fe3+ is linked to the complex of Bpro_4695 [afuC]/Bpro_1148 [afuC]/Bpro_3218 [afuC] + Bpro_4696 [afuB]/Bpro_1149 [afuB]/Bpro_3217 [afuB] + Bpro_3092 [afuA]/Bpro_4694 [afuA] (relation type not given).
  Molybdate is linked to the complex of Bpro_0163 [modC] + Bpro_0162 [modB] + Bpro_4319 [modA]/Bpro_0161 [modA]/Bpro_0618 [modA] (relation type not given).
  L-Cystine is linked to the complex of Bpro_3132 [tcyB] + Bpro_3131 [tcyA] (relation type not given).
  Lipoprotein is linked to the complex of Bpro_1015 [lolD] + Bpro_1014 [lolC_E_F] (relation type not given).
  Putrescine is linked to the complex of Bpro_2098 [potI] + Bpro_2096 [potG] + Bpro_2095 [potF] + Bpro_2097 [potH] (relation type not given).
  Lipopolysaccharide is linked to the complex of Bpro_4486 [lptB] + Bpro_2406 [lptG] + Bpro_2407 [lptF] (relation type not given).
  Maltose/Maltodextrin is linked to Bpro_3818 [msmX] group (Bpro_3818 [msmX], Bpro_0703 [msmX], Bpro_1257 [msmX], Bpro_3526 [msmX], Bpro_0704 [msmX]) (relation type not given).
  Betaine/Choline/L-Proline is linked to the complex of Bpro_3624 [opuA]/Bpro_1154 [opuA] + Bpro_3623 [opuBD] group (Bpro_3623 [opuBD], Bpro_3625 [opuBD], Bpro_1155 [opuBD], Bpro_1156 [opuBD]) + Bpro_3629 [opuC]/Bpro_1158 [opuC] (relation type not given).
  Galactose oligosaccharide/Cyclomaltodextrin/Maltodextrin is linked to Bpro_3818 [msmX] group (relation type not given).
  L-Valine/L-Leucine/L-Isoleucine is linked to the complex of Bpro_5131 [livF] group (Bpro_5131 [livF], Bpro_2989 [livF], Bpro_3838 [livF], Bpro_1852 [livF], Bpro_0356 [livF], Bpro_5146 [livF], Bpro_3380 [livF], Bpro_3793 [livF], Bpro_1618 [livF], Bpro_0599 [livF], Bpro_2574 [livF], Bpro_4061 [livF], Bpro_4076 [livF], Bpro_0990 [livF], Bpro_3332 [livF], Bpro_5290 [livF], Bpro_3082 [livF]) + Bpro_5130 [livG] group (Bpro_5130 [livG], Bpro_2988 [livG], Bpro_3842 [livG], Bpro_1851 [livG], Bpro_0355 [livG], Bpro_3381 [livG], Bpro_5147 [livG], Bpro_3794 [livG], Bpro_0603 [livG], Bpro_2575 [livG], Bpro_4062 [livG], Bpro_4075 [livG], Bpro_0989 [livG], Bpro_1619 [livG], Bpro_3083 [livG], Bpro_3319 [livG], Bpro_3333 [livG], Bpro_5286 [livG]) + Bpro_5129 [livM] group (Bpro_5129 [livM], Bpro_2987 [livM], Bpro_3840 [livM], Bpro_1850 [livM], Bpro_0354 [livM], Bpro_3382 [livM], Bpro_5148 [livM], Bpro_3795 [livM], Bpro_0601 [livM], Bpro_2576 [livM], Bpro_4079 [livM], Bpro_3320 [livM], Bpro_0988 [livM], Bpro_1620 [livM], Bpro_5289 [livM]) + Bpro_0987 [livH] group (Bpro_0987 [livH], Bpro_5128 [livH], Bpro_2986 [livH], Bpro_3841 [livH], Bpro_0353 [livH], Bpro_3383 [livH], Bpro_3796 [livH], Bpro_1849 [livH], Bpro_0602 [livH], Bpro_2577 [livH], Bpro_4063 [livH], Bpro_4078 [livH], Bpro_3084 [livH], Bpro_1621 [livH], Bpro_3321 [livH], Bpro_3335 [livH], Bpro_5149 [livH], Bpro_5288 [livH]) + Bpro_0986 [livK] group (Bpro_0986 [livK], Bpro_0994 [livK], Bpro_5126 [livK], Bpro_3839 [livK], Bpro_2411 [livK], Bpro_2341 [livK], Bpro_0350 [livK], Bpro_0150 [livK], Bpro_3263 [livK], Bpro_3384 [livK], Bpro_5150 [livK], Bpro_1622 [livK], Bpro_1848 [livK], Bpro_0600 [livK], Bpro_2578 [livK], Bpro_4064 [livK], Bpro_4077 [livK], Bpro_1027 [livK], Bpro_1617 [livK], Bpro_2984 [livK], Bpro_3322 [livK], Bpro_3336 [livK], Bpro_4031 [livK], Bpro_5291 [livK]) (relation type not given).
  Melibiose/Raffinose/Isomaltotriose is linked to Bpro_3818 [msmX] group (relation type not given).
  Mannitol/D-Sorbitol is linked to Bpro_3818 [msmX] group (relation type not given).
  D-Methionine is linked to the complex of Bpro_2367 [metN] + Bpro_2368 [metI] + Bpro_2369 [metQ] (relation type not given).
  Urea is linked to the complex of Bpro_1397 [urtE]/Bpro_0568 [urtE] + Bpro_0567 [urtD]/Bpro_1396 [urtD] + Bpro_0566 [urtC]/Bpro_1395 [urtC] + Bpro_1394 [urtB]/Bpro_0565 [urtB] + Bpro_1393 [urtA]/Bpro_0564 [urtA] (relation type not given).
  Sucrose/Maltose/alpha,alpha-Trehalose is linked to Bpro_3818 [msmX] group (relation type not given).
  Dipeptide/Heme/5-Aminolevulinate is linked to the complex of Bpro_2815 [dppF] + Bpro_2814 [dppD] + Bpro_2813 [dppC] + Bpro_2812 [dppB] + Bpro_2816 [dppA] (relation type not given).
  Glutathione is linked to the complex of Bpro_0140 [gsiA]/Bpro_4390 [gsiA] + Bpro_0137 [gsiD] + Bpro_0138 [gsiC] + Bpro_0139 [gsiB] (relation type not given).
  Cellobiose is linked to Bpro_3818 [msmX] group (relation type not given).
  alpha-1,5-L-Arabinobiose/alpha-1,5-L-Arabinotriose/alpha-1,5-L-Arabinotetraose is linked to Bpro_3818 [msmX] group (relation type not given).
  Chitobiose is linked to Bpro_3818 [msmX] group (relation type not given).
  Fe(III)dicitrate is linked to the complex of Bpro_4780 [fecB] + Bpro_4779 [fecC] + Bpro_4777 [fecE] + Bpro_4778 [fecD] (relation type not given).
  Phospholipid is linked to the complex of Bpro_0231 [mlaF]/Bpro_0793 [mlaF] + Bpro_0230 [mlaE]/Bpro_0794 [mlaE]/Bpro_2659 [mlaE] + Bpro_0797 [mlaC] + Bpro_0232 [mlaD]/Bpro_0795 [mlaD]/Bpro_2658 [mlaD] + Bpro_0798 [mlaB] (relation type not given).
  D-Glucose/D-Mannose is linked to Bpro_3818 [msmX] group (relation type not given).
  Adenosine/Inosine/Uridine is linked to the complex of Bpro_1486 [bmpA] + Bpro_1485 [nupC] + Bpro_1483 [nupA] + Bpro_1484 [nupB] (relation type not given).
  D-Fructose is linked to the complex of Bpro_3205 [frcA] + Bpro_3204 [frcC] + Bpro_3203 [frcB] (relation type not given).
  sn-Glycerol 3-phosphate is linked to the complex of Bpro_0854 [ugpC] + Bpro_0855 [ugpE] + Bpro_0856 [ugpA] + Bpro_0857 [ugpB] (relation type not given).
  Glycerol is linked to the complex of Bpro_0478 [glpS] + Bpro_0481 [glpQ] + Bpro_0480 [glpP] + Bpro_0483 [glpV] + Bpro_0479 [glpT] (relation type not given).

## Genes
  Bpro_2376: Thiosulphate-binding protein [K02048]
  Bpro_2345: Thiosulphate-binding protein [K23163]
  Bpro_2377: Sulfate ABC transporter, permease protein CysT [K02046]
  Bpro_2378: Sulfate ABC transporter, permease protein CysW [K02047]
  Bpro_2379: Sulphate transport system permease protein 1 [K02045; EC 7.3.2.3]
  Bpro_1760: putative exported protein [K05772]
  Bpro_1758: binding-protein-dependent transport systems inner membrane component [K05773]
  Bpro_1759: amino acid ABC transporter ATP-binding protein, PAAT family [K06857; EC 7.3.2.6]
  Bpro_2497: tungstate/molybdate binding protein [K15495]
  Bpro_2498: binding-protein-dependent transport systems inner membrane component [K15496]
  Bpro_2499: ABC transporter related protein [K15497; EC 7.3.2.5, 7.3.2.6]
  Bpro_0292: ABC transporter nitrate-binding protein [K15576]
  Bpro_3267: Twin-arginine translocation pathway signal [K15576]
  Bpro_0291: nitrate transport permease [K15577]
  Bpro_3268: nitrate transport permease [K15577]
  Bpro_3269: nitrate transport ATP-binding subunits C and D [K15578; EC 7.3.2.4]
  Bpro_0290: nitrate transport ATP-binding subunits C and D [K15578; EC 7.3.2.4]
  Bpro_2272: putative signal peptide protein [K15553]
  Bpro_2274: binding-protein-dependent transport systems inner membrane component [K15554]
  Bpro_2273: ABC transporter related protein [K15555; EC 7.6.2.14]
  Bpro_4319: putative ABC transporter, periplasmic molybdate binding protein [K02020]
  Bpro_0161: molybdenum ABC transporter, periplasmic molybdate-binding protein [K02020]
  Bpro_0618: conserved hypothetical protein [K02020]
  Bpro_0162: Molybdate ABC transporter, permease protein [K02018]
  Bpro_0163: ABC transporter related protein [K02017; EC 7.3.2.5]
  Bpro_3092: extracellular solute-binding protein, family 1 [K02012]
  Bpro_4694: extracellular solute-binding protein, family 1 [K02012]
  Bpro_4696: binding-protein-dependent transport systems inner membrane component [K02011]
  Bpro_1149: binding-protein-dependent transport systems inner membrane component [K02011]
  Bpro_3217: binding-protein-dependent transport systems inner membrane component [K02011]
  Bpro_4695: ABC transporter related protein [K02010; EC 7.2.2.7]
  Bpro_1148: ABC transporter related protein [K02010; EC 7.2.2.7]
  Bpro_3218: ABC transporter related protein [K02010; EC 7.2.2.7]
  Bpro_3886: extracellular solute-binding protein, family 1 [K11069]
  Bpro_3889: binding-protein-dependent transport systems inner membrane component [K11070]
  Bpro_3888: binding-protein-dependent transport systems inner membrane component [K11071]
  Bpro_3887: ABC transporter related protein [K11072; EC 7.6.2.11]
  Bpro_2095: extracellular solute-binding protein, family 1 [K11073]
  Bpro_2098: binding-protein-dependent transport systems inner membrane component [K11074]
  Bpro_2097: binding-protein-dependent transport systems inner membrane component [K11075]
  Bpro_2096: spermidine/putrescine ABC transporter ATP-binding subunit [K11076; EC 7.6.2.16]
  Bpro_3629: ABC type periplasmic choline/glycine/betaine binding protein [K05845]
  Bpro_1158: Substrate-binding region of ABC-type glycine betaine transport system [K05845]
  Bpro_3623: binding-protein-dependent transport systems inner membrane component [K05846]
  Bpro_3625: binding-protein-dependent transport systems inner membrane component [K05846]
  Bpro_1155: binding-protein-dependent transport systems inner membrane component [K05846]
  Bpro_1156: binding-protein-dependent transport systems inner membrane component [K05846]
  Bpro_3624: ABC transporter related protein [K05847; EC 7.6.2.9]
  Bpro_1154: glycine betaine/L-proline transport ATP binding subunit [K05847; EC 7.6.2.9]
  Bpro_3818: carbohydrate ABC transporter ATP-binding protein, CUT1 family [K10112; EC 7.5.2.-]
  Bpro_0703: carbohydrate ABC transporter ATP-binding protein, CUT1 family [K10112; EC 7.5.2.-]
  Bpro_1257: carbohydrate ABC transporter ATP-binding protein, CUT1 family [K10112; EC 7.5.2.-]
  Bpro_3526: carbohydrate ABC transporter ATP-binding protein, CUT1 family [K10112; EC 7.5.2.-]
  Bpro_0704: carbohydrate ABC transporter ATP-binding protein, CUT1 family [K10112; EC 7.5.2.-]
  Bpro_0797: toluene tolerance [K07323]
  Bpro_0232: Mammalian cell entry related protein [K02067]
  Bpro_0795: Mammalian cell entry related protein [K02067]
  Bpro_2658: ABC-type transport system periplasmic component [K02067]
  Bpro_0230: protein of unknown function DUF140 [K02066]
  Bpro_0794: protein of unknown function DUF140 [K02066]
  Bpro_2659: ABC-type transport system ipermease component [K02066]
  Bpro_0798: anti-sigma-factor antagonist (STAS) domain protein [K07122]
  Bpro_0231: ABC transporter related protein [K02065]
  Bpro_0793: ABC transporter related protein [K02065]
  Bpro_1486: nucleoside-binding protein [K07335]
  Bpro_1484: nucleoside ABC transporter membrane protein [K23535]
  Bpro_1485: nucleoside ABC transporter membrane protein [K23536]
  Bpro_1483: nucleoside ABC transporter ATP-binding protein [K23537]
  Bpro_3203: monosaccharide ABC transporter substrate-binding protein, CUT2 family [K10552]
  Bpro_3204: monosaccharide ABC transporter membrane protein, CUT2 family [K10553]
  Bpro_3205: monosaccharide ABC transporter ATP-binding protein, CUT2 family [K10554]
  Bpro_0483: carbohydrate ABC transporter substrate-binding protein, CUT1 family [K17321]
  Bpro_0480: carbohydrate ABC transporter membrane protein 1, CUT1 family [K17322]
  Bpro_0481: carbohydrate ABC transporter membrane protein 2, CUT1 family [K17323]
  Bpro_0478: carbohydrate ABC transporter ATP-binding protein, CUT1 family [K17324]
  Bpro_0479: carbohydrate ABC transporter ATP-binding protein, CUT1 family [K17325]
  Bpro_0857: carbohydrate ABC transporter substrate-binding protein, CUT1 family [K05813]
  Bpro_0856: carbohydrate ABC transporter membrane protein 1, CUT1 family [K05814]
  Bpro_0855: carbohydrate ABC transporter membrane protein 2, CUT1 family [K05815]
  Bpro_0854: carbohydrate ABC transporter ATP-binding protein, CUT1 family [K05816; EC 7.6.2.10]
  Bpro_2252: phosphate ABC transporter substrate-binding protein, PhoT family [K02040]
  Bpro_1647: phosphate ABC transporter substrate-binding protein, PhoT family [K02040]
  Bpro_4166: phosphate ABC transporter substrate-binding protein, PhoT family [K02040]
  Bpro_2253: phosphate ABC transporter membrane protein 1, PhoT family [K02037]
  Bpro_2254: phosphate ABC transporter membrane protein 2, PhoT family [K02038]
  Bpro_2255: phosphate ABC transporter ATP-binding protein, PhoT family [K02036; EC 7.3.2.1]
  Bpro_2236: Phosphonate-binding periplasmic protein [K02044]
  Bpro_2238: Phosphonate uptake transporter [K02042]
  Bpro_2239: Phosphonate uptake transporter [K02042]
  Bpro_2237: ABC transporter related protein [K02041; EC 7.3.2.2]
  Bpro_3904: amino acid ABC transporter substrate-binding protein, PAAT family [K10001]
  Bpro_2000: amino acid ABC transporter substrate-binding protein, PAAT family [K10001]
  Bpro_3902: amino acid ABC transporter membrane protein 2, PAAT family [K10002]
  Bpro_3903: amino acid ABC transporter membrane protein 1, PAAT family [K10003]
  Bpro_3901: L-glutamate ABC transporter ATP-binding protein / L-aspartate ABC transporter ATP-binding protein [K10004; EC 7.4.2.1]
  Bpro_3131: amino acid ABC transporter substrate-binding protein, PAAT family [K02424]
  Bpro_3132: amino acid ABC transporter membrane protein, PAAT family [K10009]
  Bpro_0986: amino acid/amide ABC transporter substrate-binding protein, HAAT family [K01999]
  Bpro_0994: amino acid/amide ABC transporter substrate-binding protein, HAAT family [K01999]
  Bpro_5126: Extracellular ligand-binding receptor [K01999]
  Bpro_3839: amino acid/amide ABC transporter substrate-binding protein, HAAT family [K01999]
  Bpro_2411: amino acid/amide ABC transporter substrate-binding protein, HAAT family [K01999]
  Bpro_2341: amino acid/amide ABC transporter substrate-binding protein, HAAT family [K01999]
  Bpro_0350: amino acid/amide ABC transporter substrate-binding protein, HAAT family [K01999]
  Bpro_0150: amino acid/amide ABC transporter substrate-binding protein, HAAT family [K01999]
  Bpro_3263: amino acid/amide ABC transporter substrate-binding protein, HAAT family [K01999]
  Bpro_3384: amino acid/amide ABC transporter substrate-binding protein, HAAT family [K01999]
  Bpro_5150: Extracellular ligand-binding receptor [K01999]
  Bpro_1622: amino acid/amide ABC transporter substrate-binding protein, HAAT family [K01999]
  Bpro_1848: amino acid/amide ABC transporter substrate-binding protein, HAAT family [K01999]
  Bpro_0600: amino acid/amide ABC transporter substrate-binding protein, HAAT family [K01999]
  Bpro_2578: amino acid/amide ABC transporter substrate-binding protein, HAAT family [K01999]
  Bpro_4064: amino acid/amide ABC transporter substrate-binding protein, HAAT family [K01999]
  Bpro_4077: amino acid/amide ABC transporter substrate-binding protein, HAAT family [K01999]
  Bpro_1027: amino acid/amide ABC transporter substrate-binding protein, HAAT family [K01999]
  Bpro_1617: amino acid/amide ABC transporter substrate-binding protein, HAAT family [K01999]
  Bpro_2984: amino acid/amide ABC transporter substrate-binding protein, HAAT family [K01999]
  Bpro_3322: amino acid/amide ABC transporter substrate-binding protein, HAAT family [K01999]
  Bpro_3336: amino acid/amide ABC transporter substrate-binding protein, HAAT family [K01999]
  Bpro_4031: amino acid/amide ABC transporter substrate-binding protein, HAAT family [K01999]
  Bpro_5291: putative branched-chain amino acid transport system substrate-binding protein [K01999]
  Bpro_0987: amino acid/amide ABC transporter membrane protein 1, HAAT family [K01997]
  Bpro_5128: inner-membrane translocator [K01997]
  Bpro_2986: amino acid/amide ABC transporter membrane protein 1, HAAT family [K01997]
  Bpro_3841: amino acid/amide ABC transporter membrane protein 1, HAAT family [K01997]
  Bpro_0353: amino acid/amide ABC transporter membrane protein 1, HAAT family [K01997]
  Bpro_3383: amino acid/amide ABC transporter membrane protein 1, HAAT family [K01997]
  Bpro_3796: amino acid/amide ABC transporter membrane protein 1, HAAT family [K01997]
  Bpro_1849: amino acid/amide ABC transporter membrane protein 1, HAAT family [K01997]
  Bpro_0602: amino acid/amide ABC transporter membrane protein 1, HAAT family [K01997]
  Bpro_2577: amino acid/amide ABC transporter membrane protein 1, HAAT family [K01997]
  Bpro_4063: amino acid/amide ABC transporter membrane protein 1, HAAT family / amino acid/amide ABC transporter membrane protein 2, HAAT family [K01997]
  Bpro_4078: amino acid/amide ABC transporter membrane protein 1, HAAT family [K01997]
  Bpro_3084: amino acid/amide ABC transporter membrane protein 2, HAAT family / amino acid/amide ABC transporter membrane protein 1, HAAT family [K01997]
  Bpro_1621: amino acid/amide ABC transporter membrane protein 1, HAAT family [K01997]
  Bpro_3321: amino acid/amide ABC transporter membrane protein 1, HAAT family [K01997]
  Bpro_3335: amino acid/amide ABC transporter membrane protein 1, HAAT family [K01997]
  Bpro_5149: inner-membrane translocator [K01997]
  Bpro_5288: inner-membrane translocator [K01997]
  Bpro_5129: inner-membrane translocator [K01998]
  Bpro_2987: amino acid/amide ABC transporter membrane protein 2, HAAT family [K01998]
  Bpro_3840: amino acid/amide ABC transporter membrane protein 2, HAAT family [K01998]
  Bpro_1850: amino acid/amide ABC transporter membrane protein 2, HAAT family [K01998]
  Bpro_0354: amino acid/amide ABC transporter membrane protein 2, HAAT family [K01998]
  Bpro_3382: amino acid/amide ABC transporter membrane protein 2, HAAT family [K01998]
  Bpro_5148: inner-membrane translocator [K01998]
  Bpro_3795: amino acid/amide ABC transporter membrane protein 2, HAAT family [K01998]
  Bpro_0601: amino acid/amide ABC transporter membrane protein 2, HAAT family [K01998]
  Bpro_2576: amino acid/amide ABC transporter membrane protein 2, HAAT family [K01998]
  Bpro_4079: amino acid/amide ABC transporter membrane protein 2, HAAT family [K01998]
  Bpro_3320: amino acid/amide ABC transporter membrane protein 2, HAAT family [K01998]
  Bpro_0988: amino acid/amide ABC transporter membrane protein 2, HAAT family [K01998]
  Bpro_1620: amino acid/amide ABC transporter membrane protein 2, HAAT family [K01998]
  Bpro_5289: inner-membrane translocator [K01998]
  Bpro_5130: ABC transporter related [K01995]
  Bpro_2988: amino acid/amide ABC transporter ATP-binding protein 1, HAAT family [K01995]
  Bpro_3842: amino acid/amide ABC transporter ATP-binding protein 1, HAAT family [K01995]
  Bpro_1851: amino acid/amide ABC transporter ATP-binding protein 1, HAAT family [K01995]
  Bpro_0355: amino acid/amide ABC transporter ATP-binding protein 1, HAAT family [K01995]
  Bpro_3381: amino acid/amide ABC transporter ATP-binding protein 1, HAAT family [K01995]
  Bpro_5147: ABC transporter related [K01995]
  Bpro_3794: amino acid/amide ABC transporter ATP-binding protein 1, HAAT family [K01995]
  Bpro_0603: amino acid/amide ABC transporter ATP-binding protein 1, HAAT family [K01995]
  Bpro_2575: amino acid/amide ABC transporter ATP-binding protein 1, HAAT family [K01995]
  Bpro_4062: amino acid/amide ABC transporter ATP-binding protein 1, HAAT family [K01995]
  Bpro_4075: amino acid/amide ABC transporter ATP-binding protein 1, HAAT family [K01995]
  Bpro_0989: amino acid/amide ABC transporter ATP-binding protein 1, HAAT family [K01995]
  Bpro_1619: amino acid/amide ABC transporter ATP-binding protein 1, HAAT family [K01995]
  Bpro_3083: amino acid/amide ABC transporter ATP-binding protein 1, HAAT family [K01995]
  Bpro_3319: amino acid/amide ABC transporter ATP-binding protein 1, HAAT family [K01995]
  Bpro_3333: amino acid/amide ABC transporter ATP-binding protein 1, HAAT family [K01995]
  Bpro_5286: ABC transporter related [K01995]
  Bpro_5131: ABC transporter related [K01996]
  Bpro_2989: amino acid/amide ABC transporter ATP-binding protein 2, HAAT family [K01996]
  Bpro_3838: amino acid/amide ABC transporter ATP-binding protein 2, HAAT family [K01996]
  Bpro_1852: amino acid/amide ABC transporter ATP-binding protein 2, HAAT family [K01996]
  Bpro_0356: amino acid/amide ABC transporter ATP-binding protein 2, HAAT family [K01996]
  Bpro_5146: ABC transporter related [K01996]
  Bpro_3380: amino acid/amide ABC transporter ATP-binding protein 2, HAAT family [K01996]
  Bpro_3793: amino acid/amide ABC transporter ATP-binding protein 2, HAAT family [K01996]
  Bpro_1618: amino acid/amide ABC transporter ATP-binding protein 2, HAAT family [K01996]
  Bpro_0599: amino acid/amide ABC transporter ATP-binding protein 2, HAAT family [K01996]
  Bpro_2574: amino acid/amide ABC transporter ATP-binding protein 2, HAAT family [K01996]
  Bpro_4061: amino acid/amide ABC transporter ATP-binding protein 2, HAAT family [K01996]
  Bpro_4076: amino acid/amide ABC transporter ATP-binding protein 2, HAAT family [K01996]
  Bpro_0990: amino acid/amide ABC transporter ATP-binding protein 2, HAAT family [K01996]
  Bpro_3332: amino acid/amide ABC transporter ATP-binding protein 2, HAAT family [K01996]
  Bpro_5290: ABC transporter related [K01996]
  Bpro_3082: amino acid/amide ABC transporter ATP-binding protein 2, HAAT family [K01996]
  Bpro_2369: NLPA lipoprotein [K02073]
  Bpro_2368: binding-protein-dependent transport systems inner membrane component [K02072]
  Bpro_2367: ABC transporter related protein [K02071]
  Bpro_1393: amino acid/amide ABC transporter substrate-binding protein, HAAT family [K11959]
  Bpro_0564: amino acid/amide ABC transporter substrate-binding protein, HAAT family [K11959]
  Bpro_1394: amino acid/amide ABC transporter membrane protein 1, HAAT family [K11960]
  Bpro_0565: amino acid/amide ABC transporter membrane protein 1, HAAT family [K11960]
  Bpro_0566: amino acid/amide ABC transporter membrane protein 2, HAAT family [K11961]
  Bpro_1395: amino acid/amide ABC transporter membrane protein 2, HAAT family [K11961]
  Bpro_0567: ABC transporter related protein [K11962]
  Bpro_1396: ABC transporter related protein [K11962]
  Bpro_1397: amino acid/amide ABC transporter ATP-binding protein 2, HAAT family [K11963]
  Bpro_0568: amino acid/amide ABC transporter ATP-binding protein 2, HAAT family [K11963]
  Bpro_2816: extracellular solute-binding protein, family 5 [K12368]
  Bpro_2812: binding-protein-dependent transport systems inner membrane component [K12369]
  Bpro_2813: binding-protein-dependent transport systems inner membrane component [K12370]
  Bpro_2814: Oligopeptide/dipeptide ABC transporter, ATP-binding protein-like protein [K12371]
  Bpro_2815: Oligopeptide/dipeptide ABC transporter, ATP-binding protein-like protein [K12372]
  Bpro_0139: extracellular solute-binding protein, family 5 [K13889]
  Bpro_0138: binding-protein-dependent transport systems inner membrane component [K13890]
  Bpro_0137: binding-protein-dependent transport systems inner membrane component [K13891]
  Bpro_0140: Oligopeptide/dipeptide ABC transporter, ATP-binding protein-like protein [K13892]
  Bpro_4390: Oligopeptide/dipeptide ABC transporter, ATP-binding protein-like protein [K13892]
  Bpro_2420: extracellular solute-binding protein, family 5 [K13893]
  Bpro_2421: binding-protein-dependent transport systems inner membrane component [K13894]
  Bpro_2422: binding-protein-dependent transport systems inner membrane component [K13895]
  Bpro_2423: ABC transporter related protein [K13896]
  Bpro_4780: periplasmic binding protein [K23181]
  Bpro_4778: transport system permease protein [K23182]
  Bpro_4779: transport system permease protein [K23183]
  Bpro_4777: ABC transporter related protein [K23184; EC 7.2.2.18]
  Bpro_4939: lipopolysaccharide biosynthesis [K10107]
  Bpro_4941: ABC-2 [K09688]
  Bpro_4940: ATPase component ABC-type polysaccharide/polyol phosphate transport system [K09689; EC 7.6.2.12]
  Bpro_4002: ABC-2 protein [K09690]
  Bpro_4003: ABC transporter related protein [K09691; EC 7.5.2.14]
  Bpro_0632: ABC-2 type transporter, NodJ family [K09694]
  Bpro_0633: ABC transporter related protein [K09695]
  Bpro_1014: Lipoprotein releasing system, transmembrane protein, LolC/E family [K09808]
  Bpro_1015: Lipoprotein releasing system, ATP-binding protein [K09810; EC 7.6.2.-]
  Bpro_2407: permease YjgP/YjgQ [K07091]
  Bpro_2406: permease YjgP/YjgQ [K11720]
  Bpro_4486: ABC transporter related protein [K06861; EC 7.5.2.5]
  Bpro_1979: Lipid A export ATP-binding/permease protein MsbA [K11085; EC 7.5.2.6]
  Bpro_1020: Type I secretion system ATPase, HlyB [K11004]
  Bpro_3906: ABC transporter related protein [K24821]
  Bpro_2721: ABC transporter related protein [K18893]
  Bpro_0300: ABC transporter related protein [K12541]
  Bpro_4928: Type I secretion system ATPase, PrtD [K12536]
  Bpro_0737: ABC transporter-like protein [K02471]
